# Prupe.1G416700 targets (part 1 of 2)

Organism: Prunus persica
Source: PlantRegMap
Method: promoter motif matches that lie in conserved elements or pass the FunTFBS conservation filter

Targets with a functional binding site (FunTFBS) (669):
Prupe.3G198300, Prupe.6G139600, Prupe.4G265800, Prupe.3G172700, Prupe.5G081700, Prupe.2G146500, Prupe.4G235200, Prupe.6G004000, Prupe.1G440100, Prupe.6G132400, Prupe.2G299400, Prupe.8G057700, Prupe.1G070500, Prupe.5G214800, Prupe.7G067900, Prupe.1G324900, Prupe.8G035100, Prupe.3G113800, Prupe.2G032100, Prupe.8G131900, Prupe.2G200500, Prupe.7G011300, Prupe.7G112500, Prupe.1G252600, Prupe.5G091200,
Prupe.4G103900, Prupe.8G092400, Prupe.3G093600, Prupe.4G148800, Prupe.3G217200, Prupe.5G239600, Prupe.1G278500, Prupe.1G082800, Prupe.2G054900, Prupe.4G271900, Prupe.3G269900, Prupe.7G168600, Prupe.7G061600, Prupe.1G456900, Prupe.6G122900, Prupe.1G201200, Prupe.4G238800, Prupe.1G253100, Prupe.2G058600, Prupe.7G058700, Prupe.1G001900, Prupe.4G001800, Prupe.7G210600, Prupe.8G067800, Prupe.1G085400,
Prupe.1G493700, Prupe.3G126100, Prupe.1G239900, Prupe.6G072800, Prupe.4G204800, Prupe.4G242700, Prupe.6G038700, Prupe.3G159600, Prupe.2G311300, Prupe.3G171600, Prupe.6G338800, Prupe.1G432700, Prupe.8G073100, Prupe.2G164300, Prupe.3G022000, Prupe.6G214400, Prupe.1G381200, Prupe.4G220200, Prupe.2G163600, Prupe.1G481700, Prupe.8G158800, Prupe.4G188700, Prupe.2G123000, Prupe.6G004300, Prupe.4G071600,
Prupe.5G164600, Prupe.4G283500, Prupe.1G034400, Prupe.6G174800, Prupe.2G057700, Prupe.5G131900, Prupe.4G096900, Prupe.4G106700, Prupe.4G132900, Prupe.3G286300, Prupe.4G107000, Prupe.3G153000, Prupe.6G093900, Prupe.4G185300, Prupe.7G165700, Prupe.8G206900, Prupe.3G195400, Prupe.5G049000, Prupe.3G127300, Prupe.3G009900, Prupe.6G005000, Prupe.3G268000, Prupe.4G100400, Prupe.6G267300, Prupe.1G334700,
Prupe.7G152600, Prupe.2G224800, Prupe.3G159100, Prupe.8G105400, Prupe.1G378600, Prupe.7G093700, Prupe.2G024700, Prupe.3G208200, Prupe.1G519400, Prupe.3G184000, Prupe.1G054700, Prupe.1G378800, Prupe.1G211200, Prupe.4G085300, Prupe.1G397900, Prupe.3G285600, Prupe.5G144800, Prupe.8G103400, Prupe.1G169400, Prupe.4G074600, Prupe.3G169500, Prupe.7G213100, Prupe.1G097600, Prupe.3G157500, Prupe.1G544400,
Prupe.4G265500, Prupe.6G108000, Prupe.5G032800, Prupe.4G255100, Prupe.6G050500, Prupe.2G076500, Prupe.6G118700, Prupe.1G579600, Prupe.4G082100, Prupe.2G001200, Prupe.1G216100, Prupe.6G210100, Prupe.5G210500, Prupe.3G168300, Prupe.6G066900, Prupe.4G220600, Prupe.3G152000, Prupe.3G169300, Prupe.6G035400, Prupe.5G028500, Prupe.4G173300, Prupe.1G198300, Prupe.5G232600, Prupe.6G362900, Prupe.8G203300,
Prupe.3G063100, Prupe.3G283600, Prupe.8G179300, Prupe.4G111100, Prupe.2G216900, Prupe.6G195400, Prupe.5G126800, Prupe.7G030700, Prupe.2G325300, Prupe.5G064100, Prupe.1G207600, Prupe.7G036600, Prupe.4G044600, Prupe.3G046100, Prupe.1G567800, Prupe.2G139100, Prupe.6G103400, Prupe.1G181800, Prupe.3G092700, Prupe.8G042200, Prupe.2G134000, Prupe.5G104600, Prupe.8G062800, Prupe.1G547000, Prupe.4G267200,
Prupe.6G183200, Prupe.3G216700, Prupe.3G303400, Prupe.7G125800, Prupe.8G263500, Prupe.1G192200, Prupe.2G108700, Prupe.5G191200, Prupe.1G306300, Prupe.1G186700, Prupe.1G075800, Prupe.6G171900, Prupe.3G205200, Prupe.7G141800, Prupe.7G243600, Prupe.1G272600, Prupe.2G077600, Prupe.1G054600, Prupe.5G106100, Prupe.3G127200, Prupe.6G223200, Prupe.6G102300, Prupe.2G220700, Prupe.6G139900, Prupe.1G503200,
Prupe.1G060700, Prupe.2G202800, Prupe.1G086100, Prupe.6G151800, Prupe.6G346800, Prupe.7G220600, Prupe.4G287600, Prupe.1G154300, Prupe.1G263000, Prupe.3G059400, Prupe.3G302400, Prupe.5G230000, Prupe.2G251600, Prupe.1G222700, Prupe.1G371100, Prupe.1G275900, Prupe.3G216900, Prupe.5G161300, Prupe.1G453400, Prupe.2G174100, Prupe.5G231700, Prupe.8G095900, Prupe.4G228000, Prupe.4G061000, Prupe.7G006100,
Prupe.6G022800, Prupe.6G002300, Prupe.6G207200, Prupe.2G122200, Prupe.1G035200, Prupe.4G086800, Prupe.5G145200, Prupe.8G044600, Prupe.8G010400, Prupe.1G109700, Prupe.6G161100, Prupe.2G266900, Prupe.3G001000, Prupe.4G051400, Prupe.7G159500, Prupe.2G123100, Prupe.2G060100, Prupe.6G271500, Prupe.6G144300, Prupe.5G092700, Prupe.1G189500, Prupe.1G568000, Prupe.1G410200, Prupe.2G186900, Prupe.8G106500,
Prupe.6G356500, Prupe.3G311800, Prupe.6G244200, Prupe.8G112200, Prupe.8G222300, Prupe.7G046800, Prupe.2G319700, Prupe.3G202400, Prupe.8G082100, Prupe.7G050600, Prupe.2G250900, Prupe.5G179400, Prupe.6G246200, Prupe.7G234600, Prupe.5G081600, Prupe.1G306200, Prupe.3G296100, Prupe.1G348600, Prupe.8G125300, Prupe.3G307600, Prupe.7G001500, Prupe.4G154100, Prupe.5G228000, Prupe.4G216800, Prupe.1G500500,
Prupe.2G012800, Prupe.6G334900, Prupe.1G240800, Prupe.2G276300, Prupe.1G031700, Prupe.1G320400, Prupe.1G168700, Prupe.1G129100, Prupe.3G169100, Prupe.7G094000, Prupe.1G214400, Prupe.1G185600, Prupe.7G077000, Prupe.6G349800, Prupe.6G298700, Prupe.1G492500, Prupe.2G290200, Prupe.7G191400, Prupe.1G394700, Prupe.2G280900, Prupe.7G010300, Prupe.1G020800, Prupe.7G119100, Prupe.1G358600, Prupe.1G084900,
Prupe.6G066700, Prupe.1G522600, Prupe.2G289200, Prupe.1G355200, Prupe.1G210000, Prupe.2G087300, Prupe.1G433500, Prupe.3G134600, Prupe.8G167900, Prupe.1G006600, Prupe.7G259200, Prupe.4G240300, Prupe.6G054900, Prupe.1G559400, Prupe.6G185800, Prupe.3G223400, Prupe.1G125500, Prupe.4G185800, Prupe.6G046600, Prupe.1G131600, Prupe.7G059400, Prupe.3G134700, Prupe.1G533100, Prupe.3G173900, Prupe.2G107100,
Prupe.2G176000, Prupe.6G050600, Prupe.1G326500, Prupe.1G404000, Prupe.3G223600, Prupe.1G272500, Prupe.7G004500, Prupe.2G263600, Prupe.1G541500, Prupe.1G560900, Prupe.2G194500, Prupe.2G070600, Prupe.1G425900, Prupe.4G015200, Prupe.8G147000, Prupe.2G001100, Prupe.1G312500, Prupe.4G105300, Prupe.5G241600, Prupe.4G093100, Prupe.5G047600, Prupe.5G100000, Prupe.2G309000, Prupe.1G220700, Prupe.7G001800,
Prupe.7G043300, Prupe.6G079100, Prupe.4G251500, Prupe.3G285000, Prupe.8G034200, Prupe.3G052600, Prupe.5G104100, Prupe.2G111400, Prupe.3G037700, Prupe.6G365800, Prupe.2G192900, Prupe.1G332700, Prupe.2G177300, Prupe.7G253900, Prupe.6G203900, Prupe.1G151800, Prupe.6G261800, Prupe.1G133700, Prupe.1G464100, Prupe.8G110300, Prupe.5G172600, Prupe.5G063900, Prupe.1G415100, Prupe.7G040700, Prupe.1G368300,
Prupe.4G117200, Prupe.4G074000, Prupe.4G106500, Prupe.2G094700, Prupe.5G060400, Prupe.1G002900, Prupe.8G016400, Prupe.2G219900, Prupe.4G255000, Prupe.8G251500, Prupe.5G071200, Prupe.2G146400, Prupe.1G097700, Prupe.3G083000, Prupe.8G205300, Prupe.3G015800, Prupe.5G065500, Prupe.4G031100, Prupe.4G120600, Prupe.3G147500, Prupe.5G221200, Prupe.8G250900, Prupe.3G090800, Prupe.1G423300, Prupe.6G032100,
Prupe.6G085000, Prupe.1G147000, Prupe.2G261900, Prupe.5G082200, Prupe.1G122000, Prupe.3G039100, Prupe.7G207500, Prupe.5G087400, Prupe.2G238200, Prupe.3G077000, Prupe.5G174200, Prupe.1G149300, Prupe.6G330400, Prupe.6G039300, Prupe.4G205500, Prupe.4G288500, Prupe.5G055600, Prupe.3G302500, Prupe.4G022200, Prupe.2G163300, Prupe.6G217000, Prupe.1G393900, Prupe.3G104500, Prupe.1G304100, Prupe.6G025300,
Prupe.2G061700, Prupe.5G206000, Prupe.4G206400, Prupe.1G088800, Prupe.4G259500, Prupe.2G068700, Prupe.5G170000, Prupe.5G139100, Prupe.6G315900, Prupe.1G441400, Prupe.1G467500, Prupe.4G106800, Prupe.4G276400, Prupe.2G273100, Prupe.3G307700, Prupe.3G266300, Prupe.6G144400, Prupe.4G052700, Prupe.2G264300, Prupe.8G246100, Prupe.1G383300, Prupe.1G563300, Prupe.8G168100, Prupe.7G072500, Prupe.1G567400,
Prupe.5G221100, Prupe.2G003300, Prupe.1G190800, Prupe.5G238100, Prupe.3G154000, Prupe.6G356600, Prupe.6G320100, Prupe.5G227900, Prupe.1G325000, Prupe.1G578100, Prupe.3G286800, Prupe.5G013500, Prupe.4G117400, Prupe.2G043600, Prupe.5G212600, Prupe.6G011700, Prupe.4G271800, Prupe.7G248000, Prupe.3G192900, Prupe.2G317800, Prupe.1G094400, Prupe.2G183100, Prupe.6G154300, Prupe.1G161100, Prupe.8G111400,
Prupe.6G118900, Prupe.6G310900, Prupe.6G046500, Prupe.2G016200, Prupe.8G193100, Prupe.2G107000, Prupe.3G152500, Prupe.3G112100, Prupe.6G024600, Prupe.3G175500, Prupe.6G154200, Prupe.6G042100, Prupe.2G056700, Prupe.8G145200, Prupe.4G000600, Prupe.6G336000, Prupe.5G200100, Prupe.7G133700, Prupe.1G480200, Prupe.6G279300, Prupe.6G015800, Prupe.7G165800, Prupe.5G192100, Prupe.2G196600, Prupe.6G115600,
Prupe.8G125600, Prupe.4G001000, Prupe.5G134900, Prupe.1G173300, Prupe.6G042700, Prupe.3G231100, Prupe.4G253000, Prupe.5G192000, Prupe.3G078400, Prupe.1G433600, Prupe.3G088100, Prupe.4G007300, Prupe.3G026700, Prupe.6G302500, Prupe.5G175400, Prupe.1G302000, Prupe.6G173500, Prupe.8G195800, Prupe.8G233400, Prupe.3G249300, Prupe.7G088900, Prupe.4G200700, Prupe.7G094300, Prupe.2G031400, Prupe.3G142700,
Prupe.5G127900, Prupe.7G069800, Prupe.2G058700, Prupe.1G196500, Prupe.3G134400, Prupe.4G008200, Prupe.3G218700, Prupe.2G020500, Prupe.7G171800, Prupe.2G172200, Prupe.3G126000, Prupe.3G097200, Prupe.4G251600, Prupe.2G325200, Prupe.1G102400, Prupe.8G219300, Prupe.6G350100, Prupe.8G250200, Prupe.4G262200, Prupe.6G316700, Prupe.6G003500, Prupe.7G167700, Prupe.5G160100, Prupe.3G196700, Prupe.5G212900,
Prupe.1G188600, Prupe.4G136500, Prupe.4G223700, Prupe.8G104800, Prupe.4G065700, Prupe.2G021600, Prupe.7G101100, Prupe.6G014400, Prupe.6G096000, Prupe.4G093700, Prupe.7G231200, Prupe.7G183900, Prupe.7G166100, Prupe.4G010300, Prupe.8G025300, Prupe.5G217500, Prupe.4G067000, Prupe.6G238800, Prupe.4G017700, Prupe.2G145800, Prupe.6G292200, Prupe.6G323100, Prupe.5G033400, Prupe.6G338500, Prupe.6G068800,
Prupe.7G236100, Prupe.2G262000, Prupe.3G000700, Prupe.2G214700, Prupe.3G036100, Prupe.6G157900, Prupe.6G219600, Prupe.8G016300, Prupe.6G267800, Prupe.6G175400, Prupe.4G234000, Prupe.5G177800, Prupe.1G091500, Prupe.2G001000, Prupe.6G147600, Prupe.6G165400, Prupe.5G034900, Prupe.1G341100, Prupe.1G482800, Prupe.1G371800, Prupe.4G201200, Prupe.4G072000, Prupe.1G133400, Prupe.2G224900, Prupe.7G019000,
Prupe.1G125900, Prupe.3G208900, Prupe.6G171700, Prupe.7G163600, Prupe.4G288200, Prupe.7G187700, Prupe.2G244300, Prupe.1G450700, Prupe.8G108800, Prupe.6G246300, Prupe.4G117700, Prupe.3G006700, Prupe.3G170600, Prupe.1G191900, Prupe.2G122100, Prupe.7G116200, Prupe.7G115400, Prupe.6G105800, Prupe.2G226200, Prupe.6G118300, Prupe.8G136600, Prupe.1G156000, Prupe.1G412200, Prupe.4G121300, Prupe.8G045000,
Prupe.5G236700, Prupe.1G348500, Prupe.6G278100, Prupe.6G362400, Prupe.6G030900, Prupe.7G030300, Prupe.7G090300, Prupe.6G280700, Prupe.6G146600, Prupe.1G309800, Prupe.4G139400, Prupe.7G169300, Prupe.1G192700, Prupe.8G112000, Prupe.2G009800, Prupe.2G103700, Prupe.3G254500, Prupe.2G270300, Prupe.5G191400, Prupe.6G175200, Prupe.6G222300, Prupe.1G553900, Prupe.8G148700, Prupe.6G032800, Prupe.6G095900,
Prupe.5G110900, Prupe.1G013200, Prupe.3G023600, Prupe.3G012900, Prupe.6G279700, Prupe.5G115800, Prupe.3G004100, Prupe.8G215900, Prupe.3G026200, Prupe.3G000900, Prupe.7G136000, Prupe.1G128000, Prupe.6G175100, Prupe.2G177800, Prupe.3G245600, Prupe.1G374800, Prupe.6G187600, Prupe.3G246000, Prupe.3G063200

Targets with a motif in a conserved element (1327):
Prupe.1G002100, Prupe.1G005600, Prupe.1G008100, Prupe.1G008400, Prupe.1G011200, Prupe.1G012800, Prupe.1G013700, Prupe.1G014600, Prupe.1G018200, Prupe.1G018400, Prupe.1G018500, Prupe.1G022500, Prupe.1G023600, Prupe.1G025500, Prupe.1G031000, Prupe.1G031100, Prupe.1G034300, Prupe.1G037700, Prupe.1G040300, Prupe.1G042400, Prupe.1G042500, Prupe.1G045700, Prupe.1G045900, Prupe.1G046300, Prupe.1G050400,
Prupe.1G051600, Prupe.1G060900, Prupe.1G062300, Prupe.1G063400, Prupe.1G064600, Prupe.1G068400, Prupe.1G078100, Prupe.1G079100, Prupe.1G081300, Prupe.1G084400, Prupe.1G084700, Prupe.1G087700, Prupe.1G088000, Prupe.1G089500, Prupe.1G089700, Prupe.1G094200, Prupe.1G101800, Prupe.1G106500, Prupe.1G108500, Prupe.1G109900, Prupe.1G111200, Prupe.1G111900, Prupe.1G114800, Prupe.1G118800, Prupe.1G120500,
Prupe.1G122300, Prupe.1G123200, Prupe.1G123300, Prupe.1G129200, Prupe.1G129300, Prupe.1G129400, Prupe.1G129600, Prupe.1G132600, Prupe.1G132800, Prupe.1G138300, Prupe.1G142900, Prupe.1G144200, Prupe.1G145900, Prupe.1G147500, Prupe.1G151100, Prupe.1G151700, Prupe.1G155400, Prupe.1G172600, Prupe.1G177800, Prupe.1G178100, Prupe.1G180500, Prupe.1G185400, Prupe.1G186800, Prupe.1G189000, Prupe.1G190100,
Prupe.1G190500, Prupe.1G190700, Prupe.1G191400, Prupe.1G193000, Prupe.1G196000, Prupe.1G196400, Prupe.1G199700, Prupe.1G208000, Prupe.1G208300, Prupe.1G209300, Prupe.1G210100, Prupe.1G211500, Prupe.1G215400, Prupe.1G217300, Prupe.1G217600, Prupe.1G218100, Prupe.1G219000, Prupe.1G220300, Prupe.1G220400, Prupe.1G223300, Prupe.1G225500, Prupe.1G225600, Prupe.1G225800, Prupe.1G232700, Prupe.1G234900,
Prupe.1G238000, Prupe.1G238300, Prupe.1G242200, Prupe.1G243900, Prupe.1G248600, Prupe.1G250500, Prupe.1G254700, Prupe.1G254900, Prupe.1G258800, Prupe.1G259000, Prupe.1G259600, Prupe.1G260200, Prupe.1G260600, Prupe.1G261500, Prupe.1G262300, Prupe.1G265800, Prupe.1G267100, Prupe.1G267900, Prupe.1G269000, Prupe.1G269100, Prupe.1G272700, Prupe.1G274400, Prupe.1G275300, Prupe.1G288200, Prupe.1G288400,
Prupe.1G301500, Prupe.1G301900, Prupe.1G303600, Prupe.1G303900, Prupe.1G304700, Prupe.1G304900, Prupe.1G309000, Prupe.1G309100, Prupe.1G311100, Prupe.1G311200, Prupe.1G311700, Prupe.1G313000, Prupe.1G314000, Prupe.1G314300, Prupe.1G315800, Prupe.1G316100, Prupe.1G317300, Prupe.1G321000, Prupe.1G321600, Prupe.1G331900, Prupe.1G333900, Prupe.1G337300, Prupe.1G337900, Prupe.1G338700, Prupe.1G338800,
Prupe.1G340500, Prupe.1G340700, Prupe.1G341000, Prupe.1G342500, Prupe.1G342700, Prupe.1G343300, Prupe.1G343500, Prupe.1G344400, Prupe.1G345700, Prupe.1G347100, Prupe.1G350800, Prupe.1G351000, Prupe.1G355800, Prupe.1G358700, Prupe.1G359100, Prupe.1G362300, Prupe.1G363500, Prupe.1G364600, Prupe.1G364800, Prupe.1G365800, Prupe.1G378200, Prupe.1G381800, Prupe.1G384300, Prupe.1G387800, Prupe.1G390200,
Prupe.1G391500, Prupe.1G391800, Prupe.1G392200, Prupe.1G395100, Prupe.1G400900, Prupe.1G402100, Prupe.1G404300, Prupe.1G405600, Prupe.1G406300, Prupe.1G406500, Prupe.1G413600, Prupe.1G416200, Prupe.1G416700, Prupe.1G419000, Prupe.1G419100, Prupe.1G421400, Prupe.1G421700, Prupe.1G423900, Prupe.1G432000, Prupe.1G432100, Prupe.1G434400, Prupe.1G437500, Prupe.1G440200, Prupe.1G447300, Prupe.1G448100,
Prupe.1G448600, Prupe.1G450100, Prupe.1G450500, Prupe.1G457200, Prupe.1G460200, Prupe.1G466700, Prupe.1G478100, Prupe.1G478200, Prupe.1G478500, Prupe.1G482300, Prupe.1G482900, Prupe.1G485200, Prupe.1G490600, Prupe.1G491000, Prupe.1G494200, Prupe.1G495400, Prupe.1G503900, Prupe.1G504100, Prupe.1G506100, Prupe.1G507700, Prupe.1G508400, Prupe.1G508800, Prupe.1G509000, Prupe.1G514600, Prupe.1G514800,
Prupe.1G515100, Prupe.1G519200, Prupe.1G520600, Prupe.1G527900, Prupe.1G530300, Prupe.1G544000, Prupe.1G544200, Prupe.1G546200, Prupe.1G549600, Prupe.1G555100, Prupe.1G560800, Prupe.1G561300, Prupe.1G564300, Prupe.1G572200, Prupe.1G577800, Prupe.1G581000, Prupe.1G586000, Prupe.1G586600, Prupe.1G587100, Prupe.2G003500, Prupe.2G005000, Prupe.2G010600, Prupe.2G019800, Prupe.2G026000, Prupe.2G026300,
Prupe.2G026800, Prupe.2G028700, Prupe.2G034400, Prupe.2G038800, Prupe.2G039000, Prupe.2G047100, Prupe.2G050700, Prupe.2G056800, Prupe.2G057400, Prupe.2G060800, Prupe.2G067400, Prupe.2G069200, Prupe.2G072900, Prupe.2G073100, Prupe.2G075700, Prupe.2G075800, Prupe.2G086300, Prupe.2G087800, Prupe.2G087900, Prupe.2G090300, Prupe.2G091600, Prupe.2G098600, Prupe.2G100200, Prupe.2G100800, Prupe.2G106900,
Prupe.2G111600, Prupe.2G113900, Prupe.2G115400, Prupe.2G118100, Prupe.2G118300, Prupe.2G119000, Prupe.2G122900, Prupe.2G129900, Prupe.2G131700, Prupe.2G134400, Prupe.2G135200, Prupe.2G136300, Prupe.2G136600, Prupe.2G140400, Prupe.2G144900, Prupe.2G146600, Prupe.2G148900, Prupe.2G151000, Prupe.2G154500, Prupe.2G157000, Prupe.2G165900, Prupe.2G166000, Prupe.2G170000, Prupe.2G171700, Prupe.2G173800,
Prupe.2G174300, Prupe.2G176400, Prupe.2G179400, Prupe.2G189200, Prupe.2G189700, Prupe.2G195100, Prupe.2G197200, Prupe.2G198800, Prupe.2G206000, Prupe.2G213000, Prupe.2G214000, Prupe.2G214300, Prupe.2G218200, Prupe.2G219800, Prupe.2G220600, Prupe.2G228100, Prupe.2G230000, Prupe.2G231300, Prupe.2G231500, Prupe.2G233600, Prupe.2G237700, Prupe.2G240900, Prupe.2G242800, Prupe.2G245800, Prupe.2G247200,
Prupe.2G247300, Prupe.2G249800, Prupe.2G250500, Prupe.2G251500, Prupe.2G251900, Prupe.2G254100, Prupe.2G254600, Prupe.2G255700, Prupe.2G255800, Prupe.2G256400, Prupe.2G256600, Prupe.2G256700, Prupe.2G257600, Prupe.2G259800, Prupe.2G260900, Prupe.2G264500, Prupe.2G265200, Prupe.2G267200, Prupe.2G267600, Prupe.2G269800, Prupe.2G270600, Prupe.2G275500, Prupe.2G280600, Prupe.2G280700, Prupe.2G282800
